MapMan bin: Plant reproduction > gametogenesis > male gametophyt > regulatory protein (DAZ)
Species: Zea mays
Database: MapMan bin assignment (MapMan store resource 537)
Identifier: 28.2.2.2
Parent bin: Plant reproduction > gametogenesis > male gametophyt

Genes assigned to this bin (2):
- LOC103645108 (zinc finger protein ZAT3)
- LOC100286013 (zinc finger protein ZAT3)
